Pathway: Lipopolysaccharide biosynthesis - Rhizobium sp. Kim5
KEGG pathway rhk00540
Organism: Rhizobium sp. Kim5 (Prokaryotes > Bacteria > Alphaproteobacteria > Rhizobium)
The steps and any description are KEGG's general ones. This genome's genes are matched to them by orthology.
Class: Metabolism > Glycan biosynthesis and metabolism

Lipopolysaccharide (LPS) is the major component of the outer membrane of Gram-negative bacteria consisting of three domains: a hydrophobic anchor called lipid A, a non-repeating core oligosaccharide (OS) and a repetitive glycan polymer called O-antigen or O-polysaccharide (O-PS). The enzymes for the biosynthesis of lipid A are well conserved among Gram-negative bacterial species. The core OS connecting lipid A with O-antigen is divided into inner and outer parts. Five core types, K-12 and R1-R4, are identified in Escherichia coli, with the common inner part composed of Kdo (ketodeoxyoctulosonic acid) and Hep (heptose) residues and the outer part made of various sugar residues. O-antigen is the most variable part used for serotyping of pathogenic Escherichia coli, where about 170 types are known. All three domains are involved in toxicity, pathogenicity, antimicrobial resistance and other activities.

[KDO2-lipid A biosynthesis, Raetz pathway, LpxL-LpxM type (module M00060, partly present)]
1. UDP-N-acetyl-alpha-D-glucosamine => UDP-3-O-(3-hydroxytetradecanoyl)-N-acetylglucosamine. (3R)-3-Hydroxytetradecanoyl-[acyl-carrier protein] + UDP-N-acetyl-alpha-D-glucosamine <=> Acyl-carrier protein + UDP-3-O-(3-hydroxytetradecanoyl)-N-acetylglucosamine (R04567, EC 2.3.1.129). Catalysed by UDP-N-acetylglucosamine acyltransferase: lpxA (Kim5_CH02079).
2. UDP-3-O-(3-hydroxytetradecanoyl)-N-acetylglucosamine => UDP-3-O-(3-hydroxytetradecanoyl)-D-glucosamine. UDP-3-O-(3-hydroxytetradecanoyl)-N-acetylglucosamine + H2O <=> UDP-3-O-(3-hydroxytetradecanoyl)-D-glucosamine + Acetate (R04587, EC 3.5.1.108). Catalysed by UDP-3-O-[3-hydroxymyristoyl] N-acetylglucosamine deacetylase: lpxC (Kim5_CH03051).
3. UDP-3-O-(3-hydroxytetradecanoyl)-D-glucosamine => UDP-2,3-bis(3-hydroxytetradecanoyl)glucosamine. UDP-3-O-(3-hydroxytetradecanoyl)-D-glucosamine + (3R)-3-Hydroxytetradecanoyl-[acyl-carrier protein] <=> UDP-2,3-bis(3-hydroxytetradecanoyl)glucosamine + Acyl-carrier protein (R04550, EC 2.3.1.191). Catalysed by UDP-3-O-[3-hydroxymyristoyl] glucosamine N-acyltransferase: lpxD (Kim5_CH02077).
4. UDP-2,3-bis(3-hydroxytetradecanoyl)glucosamine => Lipid X. UDP-2,3-bis(3-hydroxytetradecanoyl)glucosamine + H2O <=> UMP + Lipid X (R04549, EC 3.6.1.54). Catalysed by UDP-2,3-diacylglucosamine hydrolase: Kim5_CH02080.
5. UDP-2,3-bis(3-hydroxytetradecanoyl)glucosamine + Lipid X => Lipid A disaccharide. UDP-2,3-bis(3-hydroxytetradecanoyl)glucosamine + Lipid X <=> UDP + Lipid A disaccharide (R04606, EC 2.4.1.182). Catalysed by lipid-A-disaccharide synthase: lpxB (Kim5_CH02081).
6. Lipid A disaccharide => 2,3,2'3'-Tetrakis(3-hydroxytetradecanoyl)-D-glucosaminyl-1,6-beta-D-glucosamine 1,4'-bisphosphate. ATP + Lipid A disaccharide <=> ADP + 2,3,2'3'-Tetrakis(3-hydroxytetradecanoyl)-D-glucosaminyl-1,6-beta-D-glucosamine 1,4'-bisphosphate (R04657, EC 2.7.1.130). Catalysed by tetraacyldisaccharide 4'-kinase: lpxK (Kim5_CH00964).
7. 2,3,2'3'-Tetrakis(3-hydroxytetradecanoyl)-D-glucosaminyl-1,6-beta-D-glucosamine 1,4'-bisphosphate => 3-Deoxy-D-manno-octulosonyl-lipid IV(A). 2,3,2'3'-Tetrakis(3-hydroxytetradecanoyl)-D-glucosaminyl-1,6-beta-D-glucosamine 1,4'-bisphosphate + CMP-3-deoxy-D-manno-octulosonate <=> 3-Deoxy-D-manno-octulosonyl-lipid IV(A) + CMP (R04658, EC 2.4.99.12). Catalysed by 3-deoxy-D-manno-octulosonic-acid transferase: Kim5_CH00962.
8. 3-Deoxy-D-manno-octulosonyl-lipid IV(A) => KDO2-lipid IVA. 3-Deoxy-D-manno-octulosonyl-lipid IV(A) + CMP-3-deoxy-D-manno-octulosonate <=> KDO2-lipid IVA + CMP (R05074, EC 2.4.99.13). Catalysed by 3-deoxy-D-manno-octulosonic-acid transferase: Kim5_CH00962.
9. KDO2-lipid IVA => Lauroyl-KDO2-lipid IV(A). Dodecanoyl-[acyl-carrier protein] + KDO2-lipid IVA <=> Lauroyl-KDO2-lipid IV(A) + Acyl-carrier protein (R05146, EC 2.3.1.241). Catalysed by Kdo2-lipid IVA lauroyltransferase/acyltransferase: Kim5_CH02600.
10. Lauroyl-KDO2-lipid IV(A) => KDO2-lipid A. Reaction R05075. No gene is listed for this step.

[Further reactions]
- Lipid IVB => Deacyl-lipid IVB. Lipid IVB + H2O <=> Deacyl-lipid IVB + (R)-3-Hydroxymyristic acid (R12198, EC 3.1.1.-). Catalysed by lipid A 3-O-deacylase: Kim5_CH02421.
- 2,3,2'3'-Tetrakis(3-hydroxytetradecanoyl)-D-glucosaminyl-1,6-beta-D-glucosamine 1,4'-bisphosphate => Deacyl-lipid IVA. 2,3,2'3'-Tetrakis(3-hydroxytetradecanoyl)-D-glucosaminyl-1,6-beta-D-glucosamine 1,4'-bisphosphate + H2O <=> Deacyl-lipid IVA + (R)-3-Hydroxymyristic acid (R12199, EC 3.1.1.-). Catalysed by lipid A 3-O-deacylase: Kim5_CH02421.
- D-Arabinose 5-phosphate => 3-Deoxy-D-manno-octulosonate 8-phosphate. 3-Deoxy-D-manno-octulosonate 8-phosphate + Orthophosphate <=> Phosphoenolpyruvate + D-Arabinose 5-phosphate + H2O (R03254, EC 2.5.1.55). Catalysed by 2-dehydro-3-deoxyphosphooctonate aldolase (KDO 8-P synthase): kdsA (Kim5_CH02087).
- 3-Deoxy-D-manno-octulosonate => CMP-3-deoxy-D-manno-octulosonate. CTP + 3-Deoxy-D-manno-octulosonate <=> Diphosphate + CMP-3-deoxy-D-manno-octulosonate (R03351, EC 2.7.7.38). Catalysed by 3-deoxy-manno-octulosonate cytidylyltransferase (CMP-KDO synthetase): kdsB (Kim5_CH00149).
- Octadecanoyl-[acyl-carrier protein] + H. pylori KDO2-lipid IVA <=> Stearoyl-KDO2-lipid IVA + Acyl-carrier protein (R12193, EC 2.3.1.-). Catalysed by Kdo2-lipid IVA lauroyltransferase/acyltransferase: Kim5_CH02600.
- D-Arabinose 5-phosphate <=> D-Ribulose 5-phosphate (R01530, EC 5.3.1.13). Catalysed by arabinose-5-phosphate isomerase: kdsD (Kim5_CH03901).
- 3-Deoxy-D-manno-octulosonyl-lipid IV(A) + CMP-3-deoxy-D-manno-octulosonate <=> Di[3-deoxy-D-manno-octulosonyl]-lipid IV(A) + CMP (R06285, EC 2.4.99.13). Catalysed by 3-deoxy-D-manno-octulosonic-acid transferase: Kim5_CH00962.

[Other genes on the map]
- Kim5_PD00289: O-antigen ligase-related protein [K02847; EC 2.4.99.26]

[Compounds on the reference map, across all species]
UDP-N-acetyl-alpha-D-glucosamine; D-Ribulose 5-phosphate; Acyl-carrier protein; D-Arabinose 5-phosphate; 3-Deoxy-D-manno-octulosonate; Octadecanoyl-[acyl-carrier protein]; CMP-3-deoxy-D-manno-octulosonate; 3-Deoxy-D-manno-octulosonate 8-phosphate; UDP-2,3-bis(3-hydroxytetradecanoyl)glucosamine; UDP-3-O-(3-hydroxytetradecanoyl)-N-acetylglucosamine; Lipid X; 2,3,2'3'-Tetrakis(3-hydroxytetradecanoyl)-D-glucosaminyl-1,6-beta-D-glucosamine 1,4'-bisphosphate; Lipid A disaccharide; Dodecanoyl-[acyl-carrier protein]; Sedoheptulose 7-phosphate; Tetradecanoyl-[acp]; UDP-3-O-(3-hydroxytetradecanoyl)-D-glucosamine; 3-Deoxy-D-manno-octulosonyl-lipid IV(A); KDO2-lipid IVA; KDO2-lipid A; Lauroyl-KDO2-lipid IV(A); ADP-D-glycero-beta-D-manno-heptose; ADP-L-glycero-beta-D-manno-heptose; D-glycero-beta-D-manno-Heptose 7-phosphate; D-glycero-beta-D-manno-Heptose 1-phosphate; D-glycero-beta-D-manno-Heptose 1,7-bisphosphate; 4-O-Phospho-alpha-Kdo-(2->6)-lipid IVA; D-glycero-alpha-D-manno-Heptose 7-phosphate; D-glycero-alpha-D-manno-Heptose 1,7-bisphosphate; D-glycero-alpha-D-manno-Heptose 1-phosphate; GDP-D-glycero-alpha-D-manno-heptose; Lipid IIA; alpha-Kdo-(2->4)-alpha-Kdo-(2->6)-[4-P-L-Ara4N]-lipid A; (9Z)-Hexadec-9-enoyl-KDO2-lipid IV(A); KDO2-lipid A 1-diphosphate; PEtN-KDO2-lipid A; KDO2-lipid A 1-(2-aminoethyl diphosphate); KDO2-lipid A 1,4'-bis(2-aminoethyl diphosphate); Lipid IVB; Deacyl-lipid IVB; Deacyl-lipid IVA; H. pylori KDO2-lipid A; Palmitoleoyl-myristoyl-KDO2-lipid A; 3'-O-Deacylated KDO2-lipid A; C16-KDO2-lipid A; 1-Dephospho-KDO2-lipid A; 1-PEtN-KDO2-lipid A; 1-PEtN-KDO-lipid A; 4'-Dephosphorylated 1-PEtN-KDO-lipid A; H. pylori KDO-lipid A; Stearoyl-KDO2-lipid IVA; Lipid IIB; (S)-2-Hydroxymyristate-modified lipid A; H. pylori KDO2-lipid IVA

[Related pathways]
- Pentose phosphate pathway; Amino sugar and nucleotide sugar metabolism
